L-valine biosynthesis in Paracoccus denitrificans PD1222

Class: Amino-acid biosynthesis. Proteins placed by automatic annotation (unreviewed entries).

Sub-pathway: L-valine from pyruvate
Step 1 of 4: acetolactate synthase (EC 2.2.1.6). Genes: Pden_2169 (A1B417), Pden_2170 (A1B418)
  2 pyruvate + H(+) = (2S)-2-acetolactate + CO2 [RHEA:25249]
Step 3 of 4: dihydroxy-acid dehydratase (EC 4.2.1.9). Genes: ilvD (Pden_1984, A1B3I2)
  (2R,3R)-2,3-dihydroxy-3-methylpentanoate = (S)-3-methyl-2-oxopentanoate + H2O [RHEA:27694]
  (2R)-2,3-dihydroxy-3-methylbutanoate = 3-methyl-2-oxobutanoate + H2O [RHEA:24809]
Step 4 of 4: branched-chain-amino-acid transaminase (EC 2.6.1.42). Genes: ilvE (Pden_2602, A1B595)
  L-leucine + 2-oxoglutarate = 4-methyl-2-oxopentanoate + L-glutamate [RHEA:18321]
  L-isoleucine + 2-oxoglutarate = (S)-3-methyl-2-oxopentanoate + L-glutamate [RHEA:24801]
  L-valine + 2-oxoglutarate = 3-methyl-2-oxobutanoate + L-glutamate [RHEA:24813]
